EMBL GEMs Parageobacillus caldoxylosilyticus NBRC 107762: Tyrosine, Tryptophan, and Phenylalanine Metabolism
Organism: Parageobacillus caldoxylosilyticus NBRC 107762
21 reactions and 24 genes.
The model file names no subsystems; reactions are grouped by the subsystem or pathway that their identifiers have in BiGG, VMH, KEGG or MetaCyc, so a group may be only a fragment of its pathway.

1. 3-deoxy-D-arabino-heptulosonate 7-phosphate synthetase, EC 2.5.1.54
   D-Erythrose 4-phosphate + H2O + Phosphoenolpyruvate -> 2-Dehydro-3-deoxy-D-arabino-heptonate 7-phosphate + Phosphate  (cytosol)
   Genes: BV455_RS12480 [WP_017434934_1]

2. 3-dehydroquinate synthase, EC 4.2.3.4
   2-Dehydro-3-deoxy-D-arabino-heptonate 7-phosphate -> 3-Dehydroquinate + Phosphate  (cytosol)
   Genes: WP_042409783.1

3. 3-dehydroquinate dehydratase, irreversible, EC 4.2.1.10
   3-Dehydroquinate -> 3-Dehydroshikimate + H2O  (cytosol)
   Genes: aroD [WP_026078534_1]

4. Shikimate dehydrogenase, EC 1.1.1.282
   3-Dehydroshikimate + H+ + Nicotinamide adenine dinucleotide phosphate - reduced <-> Nicotinamide adenine dinucleotide phosphate + Shikimate  (cytosol)
   Genes: WP_017435603.1

5. Shikimate kinase, EC 2.7.1.71
   ATP + Shikimate -> ADP + H+ + Shikimate 5-phosphate  (cytosol)
   Genes: BV455_RS16530 [WP_017436014_1]

6. 3-phosphoshikimate 1-carboxyvinyltransferase, EC 2.5.1.19
   Phosphoenolpyruvate + Shikimate 5-phosphate <-> 5-O-(1-Carboxyvinyl)-3-phosphoshikimate + Phosphate  (cytosol)
   Genes: WP_042409754.1

7. Chorismate synthase, EC 4.2.3.5
   5-O-(1-Carboxyvinyl)-3-phosphoshikimate -> Chorismate + Phosphate  (cytosol)
   Genes: WP_042409785.1

8. Anthranilate synthase, EC 4.1.3.27
   Chorismate + L-Glutamine -> Anthranilate + L-Glutamate + H+ + Pyruvate  (cytosol)
   Genes: WP_042409778.1 and pabA [WP_042410355_1]

9. Anthranilate phosphoribosyltransferase, EC 2.4.2.18
   Anthranilate + 5-Phospho-alpha-D-ribose 1-diphosphate -> Diphosphate + N-(5-Phospho-D-ribosyl)anthranilate  (cytosol)
   Genes: WP_042409775.1

10. Phosphoribosylanthranilate isomerase (irreversible), EC 5.3.1.24
   N-(5-Phospho-D-ribosyl)anthranilate -> 1-(2-Carboxyphenylamino)-1-deoxy-D-ribulose 5-phosphate  (cytosol)
   Genes: WP_042409769.1

11. Indole-3-glycerol-phosphate synthase, EC 4.1.1.48
   1-(2-Carboxyphenylamino)-1-deoxy-D-ribulose 5-phosphate + H+ -> C'-(3-Indolyl)-glycerol 3-phosphate + CO2 + H2O  (cytosol)
   Genes: WP_042409773.1

12. Tryptophan synthase (indoleglycerol phosphate), EC 4.2.1.20
   C'-(3-Indolyl)-glycerol 3-phosphate + L-Serine -> Glyceraldehyde 3-phosphate + H2O + L-Tryptophan  (cytosol)
   Genes: WP_042409764.1 and WP_042409767.1

13. Tryptophanase (L-tryptophan), EC 4.1.99.1
   H2O + L-Tryptophan <-> Indole + Ammonium + Pyruvate  (cytosol)

14. Tryptophan synthase (indole), EC 4.2.1.20
   Indole + L-Serine -> H2O + L-Tryptophan  (cytosol)
   Genes: WP_042411872.1

15. Phenylalanine transaminase, EC 2.6.1.9
   2-Oxoglutarate + L-Phenylalanine <-> L-Glutamate + Phenylpyruvate  (cytosol)
   Genes: BV455_RS18415 [WP_017434150_1] or WP_042409639.1 or WP_042409761.1 or WP_042410574.1 or WP_042412118.1

16. Tyrosine transaminase, EC 2.6.1.1, 2.6.1.5, 2.6.1.57
   2-Oxoglutarate + L-Tyrosine <-> 3-(4-Hydroxyphenyl)pyruvate + L-Glutamate  (cytosol)
   Genes: BV455_RS18415 [WP_017434150_1] or WP_042409761.1 or WP_042410574.1

17. Indolepyruvate ferredoxin oxidoreductase (hydroxyphenylpyvurate)
   3-(4-Hydroxyphenyl)pyruvate + Coenzyme A + Ferredoxin (oxidized form 4:2) <-> CO2 + H+ + 4 Hydroxyphenylacetyl CoA C29H42N7O18P3S + Ferredoxin (reduced form 4:2)  (cytosol)

18. Indolepyruvate ferredoxin oxidoreductase
   Coenzyme A + Indolepyruvate + Ferredoxin (oxidized form 4:2) <-> CO2 + H+ + Ferredoxin (reduced form 4:2) + S-2-(indol-3-yl)acetyl-CoA  (cytosol)

19. Chorismate mutase, EC 5.4.99.5
   Chorismate -> Prephenate  (cytosol)
   Genes: BV455_RS12480 [WP_017434934_1] or WP_042406468.1 or WP_042409780.1

20. Prephenate dehydrogenase, EC 1.3.1.12
   Nicotinamide adenine dinucleotide + Prephenate -> 3-(4-Hydroxyphenyl)pyruvate + CO2 + Nicotinamide adenine dinucleotide - reduced  (cytosol)
   Genes: WP_042409757.1

21. Prephenate dehydratase, EC 4.2.1.91
   H+ + Prephenate -> CO2 + H2O + Phenylpyruvate  (cytosol)
   Genes: WP_042406466.1